Organism: Thiocapsa marina 5811. Proteins placed by automatic annotation (unreviewed entries).

Sub-pathway: sn-glycerol 3-phosphate from glycerol
Step 1 of 1: glycerol kinase (EC 2.7.1.30). Genes: glpK (ThimaDRAFT_0615, F9U6R3)
  glycerol + ATP = sn-glycerol 3-phosphate + ADP + H(+) [RHEA:21644]

Pathway: glycerol degradation via glycerol kinase pathway (polyol metabolism) in Thiocapsa marina 5811.
